Protoporphyrin-IX biosynthesis in Peptostreptococcus porci

Class: Porphyrin-containing compound metabolism. Proteins placed by automatic annotation (unreviewed entries).

Sub-pathway: coproporphyrinogen-III from 5-aminolevulinate
Step 1 of 4: porphobilinogen synthase (EC 4.2.1.24). Genes: hemB (FYJ71_05230, A0A6N7X090)
  2 5-aminolevulinate = porphobilinogen + 2 H2O + H(+) [RHEA:24064]
